# RNA processing > RNA modification > mRNA methylation > N6-methyladenosine demethylation > demethylase (ALKBH10)

Organism: Ceratophyllum demersum
Source: MapMan bin assignment (PLAZA 5.0)

Genes assigned to this bin (2):
- CDE01G0281
- CDE12G0811

Identifier: 16.5.8.3.2
Parent bin: RNA processing > RNA modification > mRNA methylation > N6-methyladenosine demethylation
